Glutathione metabolism in Triticum aestivum

Class: Sulfur metabolism. Proteins placed by automatic annotation (unreviewed entries).

Member: gamma-glutamyltransferase (EC 2.3.2.2); glutathione gamma-glutamate hydrolase (EC 3.4.19.13). Genes: LOC123056738 (A0A3B6EBR6), LOC123068645 (A0A3B6FGR2)
  an N-terminal (5-L-glutamyl)-[peptide] + an alpha-amino acid = 5-L-glutamyl amino acid + an N-terminal L-alpha-aminoacyl-[peptide] [RHEA:23904]
  glutathione + H2O = L-cysteinylglycine + L-glutamate [RHEA:28807]
  an S-substituted glutathione + H2O = an S-substituted L-cysteinylglycine + L-glutamate [RHEA:59468]
Member: gamma-glutamyltransferase (EC 2.3.2.2); glutathione gamma-glutamate hydrolase (EC 3.4.19.13). Genes: LOC123053514 (A0A3B6DF42), LOC123077170 (A0A3B6GQK2)
  an N-terminal (5-L-glutamyl)-[peptide] + an alpha-amino acid = 5-L-glutamyl amino acid + an N-terminal L-alpha-aminoacyl-[peptide] [RHEA:23904]
  an S-substituted glutathione + H2O = an S-substituted L-cysteinylglycine + L-glutamate [RHEA:59468]
  glutathione + H2O = L-cysteinylglycine + L-glutamate [RHEA:28807]
Member: glutathione gamma-glutamate hydrolase (EC 3.4.19.13); gamma-glutamyltransferase (EC 2.3.2.2). Genes: LOC123053514 (A0A1D5UTZ4), LOC123045645 (A0A3B6C7Z9)
  glutathione + H2O = L-cysteinylglycine + L-glutamate [RHEA:28807]
  an N-terminal (5-L-glutamyl)-[peptide] + an alpha-amino acid = 5-L-glutamyl amino acid + an N-terminal L-alpha-aminoacyl-[peptide] [RHEA:23904]
  an S-substituted glutathione + H2O = an S-substituted L-cysteinylglycine + L-glutamate [RHEA:59468]
Member: glutathione gamma-glutamate hydrolase (EC 3.4.19.13); gamma-glutamyltransferase (EC 2.3.2.2). Genes: LOC123189408 (A0A3B6B0T0)
  glutathione + H2O = L-cysteinylglycine + L-glutamate [RHEA:28807]
  an S-substituted glutathione + H2O = an S-substituted L-cysteinylglycine + L-glutamate [RHEA:59468]
  an N-terminal (5-L-glutamyl)-[peptide] + an alpha-amino acid = 5-L-glutamyl amino acid + an N-terminal L-alpha-aminoacyl-[peptide] [RHEA:23904]
Member: glutathione gamma-glutamate hydrolase (EC 3.4.19.13); gamma-glutamyltransferase (EC 2.3.2.2). Genes: LOC123060162 (A0A3B6ECQ1)
  an S-substituted glutathione + H2O = an S-substituted L-cysteinylglycine + L-glutamate [RHEA:59468]
  an N-terminal (5-L-glutamyl)-[peptide] + an alpha-amino acid = 5-L-glutamyl amino acid + an N-terminal L-alpha-aminoacyl-[peptide] [RHEA:23904]
  glutathione + H2O = L-cysteinylglycine + L-glutamate [RHEA:28807]
